MapMan bin: Vesicle trafficking > ER export trafficking > Coat protein II (COPII) coatomer machinery
Species: Chara braunii
Database: MapMan bin assignment (PLAZA 5.0)
Identifier: 22.1.1
Parent bin: Vesicle trafficking > ER export trafficking
Child terms with annotated genes: Vesicle trafficking > ER export trafficking > Coat protein II (COPII) coatomer machinery > coat protein complex (7); Vesicle trafficking > ER export trafficking > Coat protein II (COPII) coatomer machinery > coat protein recruiting (2)

Vesicle trafficking > ER export trafficking > Coat protein II (COPII) coatomer machinery > coat protein complex (7):
CBR_g778 CBR_g39318 CBR_g26046 CBR_g52686 CBR_g12056 CBR_g4546 CBR_g12710

Vesicle trafficking > ER export trafficking > Coat protein II (COPII) coatomer machinery > coat protein recruiting (2):
CBR_g21774, CBR_g55006
